# Fatty acid degradation - Jatrophihabitans telluris
KEGG pathway jtl00071
Organism: Jatrophihabitans telluris (Prokaryotes > Bacteria > Actinomycetota > Jatrophihabitans)
Genes are placed on KEGG's reference pathway by orthology. The organism may not use every step.
Only part of this genome's gene assignments is listed here.
Class: Metabolism > Lipid metabolism

Reactions:
- 3-Oxohexanoyl-CoA <=> Butanoyl-CoA + Acetyl-CoA. Acetyl-CoA + Butanoyl-CoA <=> CoA + 3-Oxohexanoyl-CoA (R01177, EC 2.3.1.9). Catalysed by acetyl-CoA C-acetyltransferase: M6D93_02295.
- Acetoacetyl-CoA <=> Acetyl-CoA. 2 Acetyl-CoA <=> CoA + Acetoacetyl-CoA (R00238, EC 2.3.1.9). Catalysed by acetyl-CoA C-acetyltransferase: M6D93_02295.
- Hexadecanoic acid <=> Palmitoyl-CoA. ATP + Hexadecanoic acid + CoA <=> AMP + Palmitoyl-CoA + Diphosphate (R01280, EC 6.2.1.3). Catalysed by long-chain-fatty-acid---CoA ligase: M6D93_02450, M6D93_13120.

Modules complete in this genome:
- beta-Oxidation, acyl-CoA synthesis (M00086)
